Gut microbiome atlas model msp_0966: phytyl diphosphate biosynthesis
Organism: unclassified Clostridiales 4 (metagenomic species pangenome msp_0966)
3 reactions.
The model file names no subsystems; reactions are grouped by the subsystem or pathway that their identifiers have in BiGG, VMH, KEGG or MetaCyc, so a group may be only a fragment of its pathway.

reaction | equation | compartment | EC | gene rule | PMID
dihydrogeranylgeranyl-diphosphate:NADP+ oxidoreductase | NADPH + H+ + Geranylgeranyl diphosphate -> NADP + Dihydrogeranylgeranyl diphosphate | cytosol | 1.3.1.- | - | -
tetrahydrogeranylgeranyl-diphosphate:NADP+ oxidoreductase | NADPH + H+ + Dihydrogeranylgeranyl diphosphate <-> NADP + Tetrahydrogeranylgeranyl diphosphate | cytosol | 1.3.1.- | - | -
phytyl-diphosphate:NADP+ oxidoreductase | NADPH + H+ + Tetrahydrogeranylgeranyl diphosphate <-> NADP + Phytyl diphosphate | cytosol | 1.3.1.- | - | -